Organism: Olea europaea
Source: MapMan bin assignment (PLAZA 5.0)

Genes assigned to this bin (1):
- Oeu015574.1

MapMan bin: Secondary metabolism > phenolics > p-coumaroyl-CoA biosynthesis > cinnamate 4-hydroxylase (C4H)
Identifier: 9.2.1.2
Parent bin: Secondary metabolism > phenolics > p-coumaroyl-CoA biosynthesis
